Folate biosynthesis in Thermotoga maritima MSB8

Genome GCF_000008545.1 (Thermotogota); 6 of 9 orthologous groups present.

- FolE2, GTP cyclohydrolase II (COG1469; EC 3.5.4.16): TM_RS00175 (WP_004082504.1, 259 aa)
- PhoA, Alkaline phosphatase (COG1785; EC 3.1.3.1): TM_RS00755 (WP_004082772.1, 434 aa)
- FolK, 7,8-dihydro-6-hydroxymethylpterin-pyrophosphokinase (COG0801; EC 2.7.6.3): TM_RS00185 (WP_238581566.1, 136 aa)
- FolP, Dihydropteroate synthase (COG0294; EC 2.5.1.15): TM_RS00180 (WP_004082506.1, 278 aa)
- FolC, Folylpolyglutamate synthase/Dihydrofolate synthase (COG0285; EC 6.3.2.12;EC 6.3.2.17): TM_RS00810 (WP_010865066.1, 430 aa)
- FolA, Dihydrofolate reductase (COG0262; EC 1.5.1.3): TM_RS08355 (WP_004082129.1, 169 aa)
Not found in this genome: FolE (COG0302), NIF3 (COG0327), FolB (COG1539)
